# Polycyclic aromatic hydrocarbon degradation - Azospirillum doebereinerae
KEGG pathway adj00624
Organism: Azospirillum doebereinerae (Prokaryotes > Bacteria > Alphaproteobacteria > Azospirillum)
Projected from a reference pathway through KEGG orthologs, so not all of it need apply to this organism.
Class: Metabolism > Xenobiotics biodegradation and metabolism

[Reactions]
* 3,4-Dihydroxybenzoate => 3-Carboxy-cis,cis-muconate. 3,4-Dihydroxybenzoate + Oxygen <=> 3-Carboxy-cis,cis-muconate (R01631, EC 1.13.11.3). Catalysed by protocatechuate 3,4-dioxygenase, alpha subunit: pcaG (ACIU1J_20805); protocatechuate 3,4-dioxygenase, beta subunit: pcaH (ACIU1J_20810).
* 3,4-Dihydroxybenzoate => 4-Carboxy-2-hydroxymuconate semialdehyde. 3,4-Dihydroxybenzoate + Oxygen <=> 4-Carboxy-2-hydroxymuconate semialdehyde (R01632, EC 1.13.11.8). Catalysed by protocatechuate 4,5-dioxygenase, alpha chain: ACIU1J_25845; protocatechuate 4,5-dioxygenase, beta chain: ACIU1J_25850.
